Protein modification > phosphorylation > AGC protein kinase superfamily
Cucumis sativus L., MapMan bin assignment (PLAZA 5.0)

Identifier: 18.4.6
Parent bin: Protein modification > phosphorylation
Child terms with annotated genes: Protein modification > phosphorylation > AGC protein kinase superfamily > protein kinase (MAST) (2); Protein modification > phosphorylation > AGC protein kinase superfamily > protein kinase (PDK) (1); Protein modification > phosphorylation > AGC protein kinase superfamily > protein kinase (AGC-VI/PKA) (1); Protein modification > phosphorylation > AGC protein kinase superfamily > protein kinase (AGC-VII/NDR) (6); Protein modification > phosphorylation > AGC protein kinase superfamily > protein kinase (AGC-VIII) (15)

Protein modification > phosphorylation > AGC protein kinase superfamily > protein kinase (MAST) (2):
CsaV3_1G004940, CsaV3_5G005470

Protein modification > phosphorylation > AGC protein kinase superfamily > protein kinase (PDK) (1):
- CsaV3_5G035750

Protein modification > phosphorylation > AGC protein kinase superfamily > protein kinase (AGC-VI/PKA) (1):
CsaV3_1G001920

Protein modification > phosphorylation > AGC protein kinase superfamily > protein kinase (AGC-VII/NDR) (6):
CsaV3_6G052620, CsaV3_4G035850, CsaV3_1G040670, CsaV3_2G026680, CsaV3_2G012710, CsaV3_7G027050

Protein modification > phosphorylation > AGC protein kinase superfamily > protein kinase (AGC-VIII) (15):
CsaV3_7G002270, CsaV3_6G021920, CsaV3_6G014850, CsaV3_4G024110, CsaV3_3G042830, CsaV3_2G002730, CsaV3_7G026460, CsaV3_4G031260, CsaV3_6G009940, CsaV3_6G040500, CsaV3_4G007680, CsaV3_3G007200, CsaV3_1G015600, CsaV3_1G036980, CsaV3_6G048190
